# Cytoskeleton > microtubular network > Kinesin microtubule-based motor protein activities > Kinesin-14 motor protein

Organism: Cyanidioschyzon merolae
Source: MapMan bin assignment (Mercator4 X4, Ensembl Plants 39)

Genes assigned to this bin (2):
- CYME_CMT097C (kinesin-related protein, C-terminal motor subfamily)
- CYME_CMR497C (kinesin-related protein)

Identifier: 20.1.3.12
Parent bin: Cytoskeleton > microtubular network > Kinesin microtubule-based motor protein activities
